L-glutamine degradation I

Organism: Oryza meridionalis
Source: OmeridionalisCyc enzyme list, placed on PMN pathways by enzyme name (computationally predicted pathway/genome database)

Identifier: GLUTAMINDEG-PWY
Pathway class: L-glutamine Degradation
Linked pathways: L-glutamate -> L-glutamate degradation II
Evidence in the reference record: experimental

Summary (from the reference record of this pathway):
General Background

L-glutamine is the amino group donor for many cellular biosynthetic reactions and serves as a storage reservoir of ammonia, playing an important role in nitrogen metabolism. In eukaryotes, L-glutamine is converted to L-glutamate by glutaminase, the enzyme responsible for L-glutamine catabolism. In plants, bacteria, and archaea, L-glutamine can also be converted to L-glutamate by the reversible glutamate synthase reaction, also known as GOGAT for glutamine: α-oxoglutarate aminotransferase (see pathway glutamine degradation II). [Voet04, Gottschalk86]

About This Pathway

Wild-type Escherichia coli K-12 grows only poorly on L-glutamine as the sole source of carbon, although mutants that gain the ability to utilize L-glutamine can be isolated easily [PMID 6115851]. In contrast, L-glutamine supports rapid growth as the sole source of nitrogen, although growth is biphasic with a transition in mid-log phase [PMID 12218022]. No mutants unable to utilize L-glutamine as the sole source of nitrogen have been identified.

Two enzymes able to degrade L-glutamine, glutaminase and glutaminase B, were purified from Escherichia coli B; no mutants were identified at the time, and thus the identity of the genes encoding them has not been established. Recently, two genes encoding glutaminases with properties resembling those of glutaminase A and B have been identified in Escherichia coli K-12 [PMID 18459799]. Reviewed in Reitzer, L., Catabolism of Amino Acids and Related Compounds, Module 3.4.7 [ECOSAL].

Reactions in order:
1. L-glutamine + H2O => L-glutamate + ammonia + H+ (EC 3.5.1.38, 3.5.1.2; GLUTAMIN-RXN)
   enzyme: glutaminase, encoded by OMERI05G22500, OMERI12G11090, OMERI12G11600, OMERI06G11810, OMERI06G12240, OMERI03G10350, OMERI01G20900, OMERI03G12590, OMERI01G22750, OMERI07G13000, OMERI01G24350, OMERI07G21440, OMERI07G22900, OMERI08G09000, OMERI01G12310, OMERI03G30380, OMERI03G30440, OMERI01G30270, OMERI02G28530, OMERI09G03930, OMERI04G02970, OMERI04G02990, OMERI04G03040, OMERI04G03060, OMERI04G03150, OMERI10G02360, OMERI04G22540, OMERI10G12760, OMERI05G08300, OMERI02G03010

Genes (30): OMERI05G22500, OMERI12G11090, OMERI12G11600, OMERI06G11810, OMERI06G12240, OMERI03G10350, OMERI01G20900, OMERI03G12590, OMERI01G22750, OMERI07G13000, OMERI01G24350, OMERI07G21440, OMERI07G22900, OMERI08G09000, OMERI01G12310, OMERI03G30380, OMERI03G30440, OMERI01G30270, OMERI02G28530, OMERI09G03930, OMERI04G02970, OMERI04G02990, OMERI04G03040, OMERI04G03060, OMERI04G03150, OMERI10G02360, GATA, OMERI10G12760, OMERI05G08300, OMERI02G03010
